EMBL GEMs Rhodococcus kyotonensis KB10: Pyruvate metabolism
Organism: Rhodococcus kyotonensis KB10
11 reactions and 20 genes.
The model file names no subsystems; reactions are grouped by the subsystem or pathway that their identifiers have in BiGG, VMH, KEGG or MetaCyc, so a group may be only a fragment of its pathway.

1. Acetate kinase (ACKr), EC 2.7.2.15
   Acetate + ATP ⇌ Acetyl phosphate + ADP  (cytosol)
   Genes: WP_068421932.1 or WP_068422036.1

2. Phosphotransacetylase (PTAr), EC 2.3.1.8
   Acetyl-CoA + Phosphate ⇌ Acetyl phosphate + CoA  (cytosol)
   Genes: WP_068422029.1

3. Acetyl-CoA synthetase (ACS), EC 6.2.1.1
   Acetate + ATP + CoA → Acetyl-CoA + AMP + Diphosphate  (cytosol)
   Genes: WP_068426587.1 or WP_068432356.1

4. Acetaldehyde dehydrogenase (acetylating) (ACALD), EC 1.2.1.10
   Acetaldehyde + CoA + NAD+ ⇌ Acetyl-CoA + H+ + NADH  (cytosol)
   Genes: WP_068423051.1 or WP_068429795.1

5. (S)-Malate:(acceptor) oxidoreductase (DMALRED), EC 1.1.5.4
   FAD + L-Malate → FADH2 + Oxaloacetate  (cytosol)
   Genes: WP_084423870.1

6. D-Lactaldehyde NAD+ oxidoreductase (glutathione-formylating) (LALDO)
   Reduced glutathione + D-Lactaldehyde + NAD+ ⇌ H+ + (R)-S-Lactoylglutathione + NADH  (cytosol)
   Genes: WP_068421817.1

7. L LACD (L_LACD)
   L-Lactate + 2 Ferricytochrome c → Pyruvate + 2 Ferrocytochrome c C42H53FeN8O6S2  (cytosol)
   Genes: WP_068432414.1

8. Pyruvate flavodoxin oxidoreductase (PFOR), EC 1.2.7.-, 1.2.7.1
   CoA + H+ + Pyruvate + Flavodoxin (oxidized) - obsolete → Acetyl-CoA + CO2 + Flavodoxin (reduced) - obsolete  (cytosol)
   Genes: WP_068422343.1 and WP_068426048.1

9. Pyruvate decarboxylase (PYRDC), EC 4.1.1.1
   H+ + Pyruvate → Acetaldehyde + CO2  (cytosol)
   Genes: WP_068429197.1

10. Alcohol dehydrogenase  reverse rxn  acetaldehyde   ethanol (ALCD2ir), EC 1.1.1.71
   Acetaldehyde + H+ + NADH → Ethanol + NAD+  (cytosol)
   Genes: WP_068420527.1 or WP_068426152.1 or WP_068431869.1

11. Alcohol dehydrogenase (ethanol) (ALCD2x), EC 1.1.1.71
   Ethanol + NAD+ ⇌ Acetaldehyde + H+ + NADH  (cytosol)
   Genes: WP_068420491.1 or WP_068420527.1 or WP_068421817.1 or WP_068422639.1 or WP_068426152.1 or WP_068429294.1 or WP_068431869.1 or WP_068432434.1